Organism: Spirodela polyrhiza
Source: MapMan bin assignment (PLAZA 5.0)

Isoamylase (1):
Spipo20G0022100

Pullulanase (1):
Spipo1G0018500

MapMan bin: Carbohydrate metabolism > starch metabolism > degradation > hydrolysis and phosphorolysis > starch-debranching activities
Identifier: 3.2.3.3.2
Parent bin: Carbohydrate metabolism > starch metabolism > degradation > hydrolysis and phosphorolysis
Child terms with annotated genes: Carbohydrate metabolism > starch metabolism > degradation > hydrolysis and phosphorolysis > starch-debranching activities > isoamylase (ISA3) (1); Carbohydrate metabolism > starch metabolism > degradation > hydrolysis and phosphorolysis > starch-debranching activities > pullulanase (PU1) (1)
